Organism: Neolecta irregularis DAH-3. Proteins placed by automatic annotation (unreviewed entries).

Sub-pathway: (R)-pantoate from 3-methyl-2-oxobutanoate
Step 1 of 2: 3-methyl-2-oxobutanoate hydroxymethyltransferase (EC 2.1.2.11). Genes: NEOLI_000682 (A0A1U7LVQ3)
  (6R)-5,10-methylene-5,6,7,8-tetrahydrofolate + 3-methyl-2-oxobutanoate + H2O = 2-dehydropantoate + (6S)-5,6,7,8-tetrahydrofolate [RHEA:11824]

Sub-pathway: (R)-pantothenate from (R)-pantoate and beta-alanine
Step 1 of 1: pantoate--beta-alanine ligase (AMP-forming) (EC 6.3.2.1). Genes: NEOLI_001071 (A0A1U7LGA7)
  (R)-pantoate + beta-alanine + ATP = (R)-pantothenate + AMP + diphosphate + H(+) [RHEA:10912]

Pathway: (R)-pantothenate biosynthesis (cofactor biosynthesis) in Neolecta irregularis DAH-3.
